Organism: Sellimonas intestinalis. Proteins placed by automatic annotation (unreviewed entries).

Sub-pathway: 5,6,7,8-tetrahydrofolate from 7,8-dihydrofolate
Step 1 of 1: dihydrofolate reductase (EC 1.5.1.3). Genes: DW016_10655 (A0A3E3K150)
  (6S)-5,6,7,8-tetrahydrofolate + NADP(+) = 7,8-dihydrofolate + NADPH + H(+) [RHEA:15009]

Pathway: tetrahydrofolate biosynthesis (cofactor biosynthesis) in Sellimonas intestinalis.
